L-homocysteine biosynthesis in Motilibacter peucedani

Class: Amino-acid biosynthesis. Proteins placed by automatic annotation (unreviewed entries).

Sub-pathway: L-homocysteine from S-adenosyl-L-homocysteine
Step 1 of 1: adenosylhomocysteinase (EC 3.13.2.1). Genes: ahcY (CLV35_2800, A0A420XMQ1)
  S-adenosyl-L-homocysteine + H2O = L-homocysteine + adenosine [RHEA:21708]
